Valine, leucine and isoleucine degradation - Allofrancisella frigidaquae
KEGG pathway afri00280
Organism: Allofrancisella frigidaquae (Prokaryotes > Bacteria > other Gammaproteobacteria > Allofrancisella)
The steps and any description are KEGG's general ones. This genome's genes are matched to them by orthology.
Only part of this genome's gene assignments is listed here.
Class: Metabolism > Amino acid metabolism

Reactions:
Enzyme N6-(dihydrolipoyl)lysine => Enzyme N6-(lipoyl)lysine. Enzyme N6-(dihydrolipoyl)lysine + NAD+ <=> Enzyme N6-(lipoyl)lysine + NADH + H+ (R07618, EC 1.8.1.4). Catalysed by dihydrolipoyl dehydrogenase: lpdA (E3E15_01375).
2-Methylacetoacetyl-CoA => Propanoyl-CoA + Acetyl-CoA. Propanoyl-CoA + Acetyl-CoA <=> CoA + 2-Methylacetoacetyl-CoA (R00927, EC 2.3.1.16). Catalysed by acetyl-CoA acyltransferase: E3E15_01920.
Acetyl-CoA <=> Acetoacetyl-CoA. 2 Acetyl-CoA <=> CoA + Acetoacetyl-CoA (R00238, EC 2.3.1.16). Catalysed by acetyl-CoA acyltransferase: E3E15_01920.
